Protein biosynthesis > organelle machinery > mitochondrial ribosome > large ribosomal subunit proteome > component mtRPL23
Eragrostis curvula, MapMan bin assignment (PLAZA 5.0)

Identifier: 17.7.1.1.22
Parent bin: Protein biosynthesis > organelle machinery > mitochondrial ribosome > large ribosomal subunit proteome

Genes assigned to this bin (1):
- EJB05_06339
